DNA replication in Candidatus Thiomargarita nelsonii

Class: Genetic information processing. Proteins placed by automatic annotation (unreviewed entries).

Member: ribonucleoside-diphosphate reductase (EC 1.17.4.1). Genes: PN36_09390 (A0A0A6SA68), THIOM_001321 (A0A176S4L6)
  a 2'-deoxyribonucleoside 5'-diphosphate + [thioredoxin]-disulfide + H2O = a ribonucleoside 5'-diphosphate + [thioredoxin]-dithiol [RHEA:23252]
